A KEGG organism pathway
Organism: Macrobrachium rosenbergii (giant freshwater prawn) (Eukaryotes > Animals > other Arthropods > Crustaceans)
Genes are placed on KEGG's reference pathway by orthology. The organism may not use every step.
Only part of this genome's gene assignments is listed here.

Reaction sequence 1:
Step 1: beta-D-Glucose 6-phosphate => D-Glucono-1,5-lactone 6-phosphate. beta-D-Glucose 6-phosphate + NADP+ <=> D-Glucono-1,5-lactone 6-phosphate + NADPH + H+ (R02736, EC 1.1.1.363, 1.1.1.49). Catalysed by glucose-6-phosphate 1-dehydrogenase: 136850106. Alternatively: beta-D-Glucose 6-phosphate + NAD+ <=> D-Glucono-1,5-lactone 6-phosphate + NADH + H+ (R10907, EC 1.1.1.363). Catalysed by glucose-6-phosphate 1-dehydrogenase: 136850106.
Step 2: D-Glucono-1,5-lactone 6-phosphate => 6-Phospho-D-gluconate. D-Glucono-1,5-lactone 6-phosphate + H2O <=> 6-Phospho-D-gluconate (R02035, EC 3.1.1.31). Catalysed by 6-phosphogluconolactonase: Pgls (136850152).
Step 3: 6-Phospho-D-gluconate => D-Ribulose 5-phosphate. 6-Phospho-D-gluconate + NADP+ <=> D-Ribulose 5-phosphate + CO2 + NADPH + H+ (R01528, EC 1.1.1.44). Catalysed by 6-phosphogluconate dehydrogenase: Pgd (136854886). Alternatively: 6-Phospho-D-gluconate + NAD+ <=> D-Ribulose 5-phosphate + CO2 + NADH + H+ (R10221, EC 1.1.1.343). Catalysed by 6-phosphogluconate dehydrogenase: Pgd.
Step 4: D-Ribulose 5-phosphate <=> D-Xylulose 5-phosphate (R01529, EC 5.1.3.1). Catalysed by ribulose-phosphate 3-epimerase: Rpe (136840152).
Step 5: From the product of step 3: D-Ribulose 5-phosphate <=> D-Ribose 5-phosphate. D-Ribose 5-phosphate <=> D-Ribulose 5-phosphate (R01056, EC 5.3.1.6). Catalysed by ribose 5-phosphate isomerase A: Rpi (136848138).
Step 6: D-Ribose 5-phosphate + D-Xylulose 5-phosphate <=> Sedoheptulose 7-phosphate + D-Glyceraldehyde 3-phosphate. Sedoheptulose 7-phosphate + D-Glyceraldehyde 3-phosphate <=> D-Ribose 5-phosphate + D-Xylulose 5-phosphate (R01641, EC 2.2.1.1). Catalysed by transketolase: 136855114.
Step 7: Sedoheptulose 7-phosphate + D-Glyceraldehyde 3-phosphate <=> D-Erythrose 4-phosphate + D-Fructose 6-phosphate (R08575, EC 2.2.1.2). Catalysed by transaldolase: Taldo (136844870).
Step 8: D-Erythrose 4-phosphate + D-Xylulose 5-phosphate <=> D-Fructose 6-phosphate + D-Glyceraldehyde 3-phosphate. D-Fructose 6-phosphate + D-Glyceraldehyde 3-phosphate <=> D-Erythrose 4-phosphate + D-Xylulose 5-phosphate (R01067, EC 2.2.1.1). Catalysed by transketolase: 136855114.
Step 9: D-Fructose 6-phosphate <=> alpha-D-Glucose 6-phosphate. alpha-D-Glucose 6-phosphate <=> D-Fructose 6-phosphate (R13199, EC 5.3.1.9). Catalysed by glucose-6-phosphate isomerase: Pgi (136843773).
Step 10: alpha-D-Glucose 6-phosphate <=> beta-D-Glucose 6-phosphate (R02739, EC 5.3.1.9). Catalysed by glucose-6-phosphate isomerase: Pgi.

Further reactions:
* D-Fructose 6-phosphate => D-Fructose 1,6-bisphosphate. ATP + D-Fructose 6-phosphate <=> ADP + D-Fructose 1,6-bisphosphate (R00756, EC 2.7.1.11). Catalysed by 6-phosphofructokinase 1: Pfk (136837502).
* D-Fructose 1,6-bisphosphate <=> D-Glyceraldehyde 3-phosphate. D-Fructose 1,6-bisphosphate <=> Glycerone phosphate + D-Glyceraldehyde 3-phosphate (R01068, EC 4.1.2.13). Catalysed by fructose-bisphosphate aldolase, class I: 136852567, 136853393, 136853401.
* D-Ribose 5-phosphate <=> 5-Phospho-alpha-D-ribose 1-diphosphate. ATP + D-Ribose 5-phosphate <=> AMP + 5-Phospho-alpha-D-ribose 1-diphosphate (R01049, EC 2.7.6.1). Catalysed by ribose-phosphate pyrophosphokinase: Prps (136844935).
* D-Fructose 1,6-bisphosphate => D-Fructose 6-phosphate. D-Fructose 1,6-bisphosphate + H2O <=> D-Fructose 6-phosphate + Orthophosphate (R00762, EC 3.1.3.11). Catalysed by fructose-1,6-bisphosphatase I: fbp (136839245), 136851284.
* alpha-D-Glucose 6-phosphate <=> beta-D-Fructose 6-phosphate (R02740, EC 5.3.1.9). Catalysed by glucose-6-phosphate isomerase: Pgi.
* D-Glycerate => 2-Phospho-D-glycerate. D-Glycerate + ATP <=> 2-Phospho-D-glycerate + ADP (R08572, EC 2.7.1.165). Catalysed by glycerate 2-kinase: 136844318, 136844319.
* D-Glucono-1,5-lactone => D-Gluconic acid. D-Glucono-1,5-lactone + H2O <=> D-Gluconic acid (R01519, EC 3.1.1.17). Catalysed by gluconolactonase: 136833893, 136836907.
* D-Ribose <=> D-Ribose 5-phosphate. ATP + D-Ribose <=> ADP + D-Ribose 5-phosphate (R01051, EC 2.7.1.15). Catalysed by ribokinase: 136849131.
* alpha-D-Ribose 1-phosphate <=> D-Ribose 5-phosphate (R01057, EC 5.4.2.2, 5.4.2.7). Catalysed by phosphoglucomutase: Pgm1 (136855853); phosphoglucomutase / phosphopentomutase: Pgm2a (136843201).
* Sedoheptulose => Sedoheptulose 7-phosphate. ATP + Sedoheptulose <=> ADP + Sedoheptulose 7-phosphate (R01844, EC 2.7.1.14). Catalysed by sedoheptulokinase: 136840613.
* 2-Deoxy-D-ribose 1-phosphate <=> 2-Deoxy-D-ribose 5-phosphate (R02749, EC 5.4.2.7). Catalysed by phosphoglucomutase / phosphopentomutase: Pgm2a.
* 2-Deoxy-D-ribose 5-phosphate <=> D-Glyceraldehyde 3-phosphate. 2-Deoxy-D-ribose 5-phosphate <=> D-Glyceraldehyde 3-phosphate + Acetaldehyde (R01066, EC 4.1.2.4). Catalysed by deoxyribose-phosphate aldolase: Dera (136832255).
* Deoxyribose <=> 2-Deoxy-D-ribose 5-phosphate. 2-Deoxy-D-ribose 5-phosphate + ADP <=> Deoxyribose + ATP (R02750, EC 2.7.1.15). Catalysed by ribokinase: 136849131.

This pathway is Pentose phosphate pathway - Macrobrachium rosenbergii (giant freshwater prawn).
KEGG pathway mrj00030
Class: Metabolism > Carbohydrate metabolism

The pentose phosphate pathway is a process of glucose turnover that produces NADPH as reducing equivalents and pentoses as essential parts of nucleotides. There are two different phases in the pathway. One is irreversible oxidative phase in which glucose-6P is converted to ribulose-5P by oxidative decarboxylation, and NADPH is generated. The other is reversible non-oxidative phase in which phosphorylated sugars are interconverted to generate xylulose-5P, ribulose-5P, and ribose-5P. Phosphoribosyl pyrophosphate (PRPP) formed from ribose-5P is an activated compound used in the biosynthesis of histidine and purine/pyrimidine nucleotides. This pathway map also shows the Entner-Doudoroff pathway where 6-P-gluconate is dehydrated and then cleaved into pyruvate and glyceraldehyde-3P.

Modules complete in this genome:
* Pentose phosphate pathway (Pentose phosphate cycle) (M00004)
* PRPP biosynthesis, ribose-5P => PRPP (M00005)
* Pentose phosphate pathway, oxidative phase, glucose-6P => ribulose-5P (M00006)
* Pentose phosphate pathway, non-oxidative phase, fructose-6P => ribose-5P (M00007)
